Pathway: Virion - Herpesvirus - Salvelinus namaycush (lake trout)
KEGG pathway snh03266
Organism: Salvelinus namaycush (lake trout) (Eukaryotes > Animals > Fishes > other Teleostei)
Genes are placed on KEGG's reference pathway by orthology. The organism may not use every step.
Class: Genetic Information Processing > Information processing in viruses

[Genes]
- 120017537: insulin-degrading enzyme [K01408; EC 3.4.24.56]
- 120046482: insulin-degrading enzyme-like [K01408; EC 3.4.24.56]
- 120058790: tumor necrosis factor receptor superfamily member 14-like [K05152]
- 120059053: tumor necrosis factor receptor superfamily member 14-like isoform X1 [K05152]
- 120059064: tumor necrosis factor receptor superfamily member 14-like [K05152]
- 120059065: tumor necrosis factor receptor superfamily member 14-like [K05152]
- 120059066: tumor necrosis factor receptor superfamily member 14-like [K05152]
- 120059067: tumor necrosis factor receptor superfamily member 14-like [K05152]
- 120059069: tumor necrosis factor receptor superfamily member 14-like isoform X1 [K05152]
- 120059072: tumor necrosis factor receptor superfamily member 14-like isoform X1 [K05152]
- 120059073: tumor necrosis factor receptor superfamily member 14-like [K05152]
- 120059074: tumor necrosis factor receptor superfamily member 14-like isoform X1 [K05152]
- 120059075: tumor necrosis factor receptor superfamily member 14-like [K05152]
- 120059076: tumor necrosis factor receptor superfamily member 14-like isoform X1 [K05152]
- 120059579: tumor necrosis factor receptor superfamily member 14-like [K05152]
- 120041559: nectin-1-like [K06081]
- nectin1a (120042604): nectin cell adhesion molecule 1a [K06081]
- 120022004: integrin alpha-5-like [K06484]
- 120059260: integrin alpha-5-like [K06484]
- 120061104: integrin alpha-5-like [K06484]
- 120065410: integrin alpha-5-like [K06484]
- 120034336: integrin beta-3-like [K06493]
- 120035613: integrin beta-3-like [K06493]
- 120046295: integrin beta-3-like [K06493]
- 120022450: poliovirus receptor-like isoform X1 [K06531]
- 120026916: poliovirus receptor-like isoform X1 [K06531]
- 120030757: poliovirus receptor-like [K06531]
- si:ch73-22o12.1 (120048493): poliovirus receptor isoform X1 [K06531]
- 120019294: cation-independent mannose-6-phosphate receptor-like [K06564]
- 120024337: cation-independent mannose-6-phosphate receptor-like [K06564]
